Pathway: Thiamine metabolism - Bacterioplanes sanyensis
KEGG pathway bsan00730
Organism: Bacterioplanes sanyensis (Prokaryotes > Bacteria > other Gammaproteobacteria > Bacterioplanes)
Derived from the reference map by orthology, which does not show that the pathway is active here.
Class: Metabolism > Metabolism of cofactors and vitamins

[Thiamine biosynthesis, prokaryotes, AIR (+ DXP/glycine) => TMP/TPP (module M00895, partly present)]
1) Sulfur-carrier protein => Adenylyl-[sulfur-carrier protein]. Reaction R07459. No gene is listed for this step.
2) Adenylyl-[sulfur-carrier protein] => Thiocarboxy-[sulfur-carrier protein]. [Enzyme]-S-sulfanylcysteine + Adenylyl-[sulfur-carrier protein] + Reduced acceptor <=> AMP + Thiocarboxy-[sulfur-carrier protein] + [Enzyme]-cysteine + Acceptor (R07461, EC 2.8.1.4). Catalysed by tRNA uracil 4-sulfurtransferase: CHH28_14765.
3) New starting compound: Glycine => Iminoglycine. Glycine + Oxygen <=> Iminoglycine + Hydrogen peroxide (R07463, EC 1.4.3.19). Catalysed by glycine oxidase: CHH28_12785.
4) 1-Deoxy-D-xylulose 5-phosphate + Iminoglycine + Thiocarboxy-[sulfur-carrier protein] => 2-[(2R,5Z)-2-Carboxy-4-methylthiazol-5(2H)-ylidene]ethyl phosphate. 1-Deoxy-D-xylulose 5-phosphate + Iminoglycine + Thiocarboxy-[sulfur-carrier protein] <=> 2-[(2R,5Z)-2-Carboxy-4-methylthiazol-5(2H)-ylidene]ethyl phosphate + Sulfur-carrier protein + 2 H2O (R10247, EC 2.8.1.10). Catalysed by thiazole synthase: CHH28_12795.
5) 2-[(2R,5Z)-2-Carboxy-4-methylthiazol-5(2H)-ylidene]ethyl phosphate => 2-(2-Carboxy-4-methylthiazol-5-yl)ethyl phosphate. Reaction R09977. No gene is listed for this step.
6) New starting compound: Aminoimidazole ribotide => 4-Amino-2-methyl-5-(phosphooxymethyl)pyrimidine. Aminoimidazole ribotide + S-Adenosyl-L-methionine <=> 4-Amino-2-methyl-5-(phosphooxymethyl)pyrimidine + 5'-Deoxyadenosine + L-Methionine + Formate + CO (R03472, EC 4.1.99.17). Catalysed by phosphomethylpyrimidine synthase: CHH28_12780.
7) 4-Amino-2-methyl-5-(phosphooxymethyl)pyrimidine => 4-Amino-5-hydroxymethyl-2-methylpyrimidine diphosphate. ATP + 4-Amino-2-methyl-5-(phosphooxymethyl)pyrimidine <=> ADP + 4-Amino-5-hydroxymethyl-2-methylpyrimidine diphosphate (R04509, EC 2.7.4.7). Catalysed by hydroxymethylpyrimidine kinase / phosphomethylpyrimidine kinase / thiamine-phosphate diphosphorylase: CHH28_12800.
8) 4-Amino-5-hydroxymethyl-2-methylpyrimidine diphosphate + 2-(2-Carboxy-4-methylthiazol-5-yl)ethyl phosphate => Thiamin monophosphate. 4-Amino-5-hydroxymethyl-2-methylpyrimidine diphosphate + 2-(2-Carboxy-4-methylthiazol-5-yl)ethyl phosphate <=> Thiamin monophosphate + Diphosphate + CO2 (R10712, EC 2.5.1.3). Catalysed by hydroxymethylpyrimidine kinase / phosphomethylpyrimidine kinase / thiamine-phosphate diphosphorylase: CHH28_12800.
9) Thiamin monophosphate => Thiamin diphosphate. ATP + Thiamin monophosphate <=> ADP + Thiamin diphosphate (R00617, EC 2.7.4.16). Catalysed by thiamine-monophosphate kinase: thiL (CHH28_19195).

[Thiamine salvage pathway, HMP/HET => TMP (module M00899, partly present)]
1) 5-(2-Hydroxyethyl)-4-methylthiazole => 4-Methyl-5-(2-phosphooxyethyl)thiazole. Reaction R04448. No gene is listed for this step.
2) New starting compound: 4-Amino-5-hydroxymethyl-2-methylpyrimidine => 4-Amino-2-methyl-5-(phosphooxymethyl)pyrimidine. ATP + 4-Amino-5-hydroxymethyl-2-methylpyrimidine <=> ADP + 4-Amino-2-methyl-5-(phosphooxymethyl)pyrimidine (R03471, EC 2.7.1.49). Catalysed by hydroxymethylpyrimidine kinase / phosphomethylpyrimidine kinase / thiamine-phosphate diphosphorylase: CHH28_12800.
3) 4-Amino-2-methyl-5-(phosphooxymethyl)pyrimidine => 4-Amino-5-hydroxymethyl-2-methylpyrimidine diphosphate. Reaction R04509 (CHH28_12800), as in step 7 of module M00895.
4) 4-Amino-5-hydroxymethyl-2-methylpyrimidine diphosphate + 4-Methyl-5-(2-phosphooxyethyl)thiazole => Thiamin monophosphate. 4-Amino-5-hydroxymethyl-2-methylpyrimidine diphosphate + 4-Methyl-5-(2-phosphooxyethyl)thiazole <=> Diphosphate + Thiamin monophosphate (R03223, EC 2.5.1.3). Catalysed by hydroxymethylpyrimidine kinase / phosphomethylpyrimidine kinase / thiamine-phosphate diphosphorylase: CHH28_12800.

[Further reactions]
- Thiamin monophosphate => Thiamine. Thiamin monophosphate + H2O <=> Thiamine + Orthophosphate (R02135, EC 3.1.3.1, 3.1.3.100). Catalysed by alkaline phosphatase: CHH28_01210, CHH28_10165, CHH28_10170; ribosome biogenesis GTPase / thiamine phosphate phosphatase: CHH28_09425, rsgA (CHH28_12515).
- Thiamin diphosphate => Thiamin monophosphate. Thiamin diphosphate + H2O <=> Thiamin monophosphate + Orthophosphate (R00615, EC 3.6.1.-). Catalysed by ribosome biogenesis GTPase / thiamine phosphate phosphatase: CHH28_09425, rsgA.
- Thiamin diphosphate => Thiamin triphosphate. Thiamin diphosphate + ADP <=> Thiamin triphosphate + AMP (R11319, EC 2.7.4.3). Catalysed by adenylate kinase: CHH28_11205.
- D-Glyceraldehyde 3-phosphate + Pyruvate => 1-Deoxy-D-xylulose 5-phosphate. Pyruvate + D-Glyceraldehyde 3-phosphate <=> 1-Deoxy-D-xylulose 5-phosphate + CO2 (R05636, EC 2.2.1.7). Catalysed by 1-deoxy-D-xylulose-5-phosphate synthase: CHH28_06875.
- [Enzyme]-cysteine + L-Cysteine => [Enzyme]-S-sulfanylcysteine. [Enzyme]-cysteine + L-Cysteine <=> [Enzyme]-S-sulfanylcysteine + L-Alanine (R07460, EC 2.8.1.7). Catalysed by cysteine desulfurase: CHH28_11280.

[Compounds on the reference map, across all species]
NAD+; Pyridoxal phosphate; Pyruvate; Glycine; Thiamin diphosphate; L-Tyrosine; L-Cysteine; D-Glyceraldehyde 3-phosphate; Thiamine; Thiamin monophosphate; 4-Amino-5-hydroxymethyl-2-methylpyrimidine; Thiamine acetic acid; Thiamin triphosphate; Aminoimidazole ribotide; 5-(2-Hydroxyethyl)-4-methylthiazole; 4-Methyl-5-(2-phosphooxyethyl)thiazole; 4-Amino-2-methyl-5-(phosphooxymethyl)pyrimidine; 4-Amino-5-hydroxymethyl-2-methylpyrimidine diphosphate; Thiamine aldehyde; 1-Deoxy-D-xylulose 5-phosphate; Iminoglycine; Sulfur-carrier protein; [Enzyme]-cysteine; [Enzyme]-S-sulfanylcysteine; Adenylyl-[sulfur-carrier protein]; Thiocarboxy-[sulfur-carrier protein]; N-Formyl-4-amino-5-aminomethyl-2-methylpyrimidine; 2-[(2R,5Z)-2-Carboxy-4-methylthiazol-5(2H)-ylidene]ethyl phosphate; 2-(2-Carboxy-4-methylthiazol-5-yl)ethyl phosphate; 4-Amino-5-aminomethyl-2-methylpyrimidine; ADP-5-ethyl-4-methylthiazole-2-carboxylate

[Related pathways]
- Glycolysis / Gluconeogenesis; Purine metabolism; Glycine, serine and threonine metabolism; Cysteine and methionine metabolism; Phenylalanine, tyrosine and tryptophan biosynthesis; Vitamin B6 metabolism
